A KEGG organism pathway
Organism: Alkaliphilus metalliredigens (Prokaryotes > Bacteria > Clostridia > Alkaliphilus)
Derived from the reference map by orthology, which does not show that the pathway is active here.

[Reaction sequence 1 (genes listed for only part of it)]
1. D-Glucose 1-phosphate => UDP-glucose. UTP + D-Glucose 1-phosphate <=> Diphosphate + UDP-glucose (R00289, EC 2.7.7.9). Catalysed by UTP--glucose-1-phosphate uridylyltransferase: Amet_0295, Amet_0375.
2. UDP-glucose => Amylose. Reaction R00292. No gene is listed for this step.
3. From the substrate of step 1: D-Glucose 1-phosphate => ADP-glucose. ATP + D-Glucose 1-phosphate <=> Diphosphate + ADP-glucose (R00948, EC 2.7.7.27). Catalysed by glucose-1-phosphate adenylyltransferase: Amet_2947, Amet_2948.
4. ADP-glucose => Amylose. ADP-glucose + Amylose <=> ADP + Amylose (R02421, EC 2.4.1.21). Catalysed by starch synthase: Amet_2946.
5. Amylose <=> Starch (R02110, EC 2.4.1.18). Catalysed by 1,4-alpha-glucan branching enzyme: Amet_2949.

[Reaction sequence 2]
1. Starch => D-Glucose 1-phosphate. Starch + Orthophosphate <=> Amylose + D-Glucose 1-phosphate (R02111, EC 2.4.1.1). Catalysed by glycogen phosphorylase: Amet_1678, Amet_2945; 4-alpha-glucanotransferase: Amet_1677.
2. D-Glucose 1-phosphate <=> D-Glucose 6-phosphate (R08639, EC 5.4.2.2). Catalysed by phosphoglucomutase: Amet_0707.

[Further reactions]
  D-Glucose => D-Glucose 6-phosphate. ATP + D-Glucose <=> ADP + D-Glucose 6-phosphate (R00299, EC 2.7.1.2). Catalysed by glucokinase: Amet_4121.
  D-Glucose 6-phosphate <=> D-Fructose 6-phosphate (R00771, EC 5.3.1.9). Catalysed by glucose-6-phosphate isomerase: Amet_1375.
  Cellobiose => 6-Phospho-beta-D-glucosyl-(1,4)-D-glucose. Protein N(pi)-phospho-L-histidine + Cellobiose <=> Protein histidine + 6-Phospho-beta-D-glucosyl-(1,4)-D-glucose (R11172, EC 2.7.1.205). Catalysed by cellobiose PTS system EIIA component: Amet_4186, Amet_4193; cellobiose PTS system EIIB component: Amet_4188, Amet_4196; cellobiose PTS system EIIC component: Amet_4187, Amet_4195.
  6-Phospho-beta-D-glucosyl-(1,4)-D-glucose => D-Glucose 6-phosphate + D-Glucose. 6-Phospho-beta-D-glucosyl-(1,4)-D-glucose + H2O <=> D-Glucose + D-Glucose 6-phosphate (R00839, EC 3.2.1.86). Catalysed by 6-phospho-beta-glucosidase: Amet_4185, Amet_4194.
  Starch <=> Dextrin + Maltose (R02112, EC 3.2.1.133). Catalysed by cyclomaltodextrinase / maltogenic alpha-amylase / neopullulanase: Amet_2944.
  Maltose => D-Glucose + Amylose. Amylose + n D-Glucose <=> n Maltose (R05196, EC 2.4.1.25). Catalysed by 4-alpha-glucanotransferase: Amet_1677.
  Cyclomaltodextrin => Maltodextrin. Cyclomaltodextrin + H2O <=> Maltodextrin (R03122, EC 3.2.1.54). Catalysed by cyclomaltodextrinase / maltogenic alpha-amylase / neopullulanase: Amet_2944.
  Maltodextrin => Maltose. Maltodextrin + H2O <=> Maltose (R11262, EC 3.2.1.133). Catalysed by cyclomaltodextrinase / maltogenic alpha-amylase / neopullulanase: Amet_2944.

The pathway described above: Starch and sucrose metabolism - Alkaliphilus metalliredigens
KEGG pathway amt00500
Class: Metabolism > Carbohydrate metabolism

[Modules complete in this genome]
  Glycogen biosynthesis, glucose-1P => glycogen/starch (M00854)
